Glyoxylate and dicarboxylate metabolism - Hankyongella ginsenosidimutans
KEGG pathway hgn00630
Organism: Hankyongella ginsenosidimutans (Prokaryotes > Bacteria > Alphaproteobacteria > Hankyongella)
Projected from a reference pathway through KEGG orthologs, so not all of it need apply to this organism.
Only part of this genome's gene assignments is listed here.
Class: Metabolism > Carbohydrate metabolism

[Reactions]
- 2-Phosphoglycolate => Glycolate. 2-Phosphoglycolate + H2O <=> Glycolate + Orthophosphate (R01334, EC 3.1.3.18). Catalysed by phosphoglycolate phosphatase: gph (E6W36_08735).
- Glycine => Ammonia. Glycine + Tetrahydrofolate + NAD+ <=> 5,10-Methylenetetrahydrofolate + Ammonia + CO2 + NADH + H+ (R01221, EC 1.4.1.27). Catalysed by glycine cleavage system H protein: gcvH (E6W36_11950).
- Isocitrate => Glyoxylate. Isocitrate <=> Succinate + Glyoxylate (R00479, EC 4.1.3.1). Catalysed by isocitrate/methylisocitrate lyase: aceA (E6W36_08085).
- (S)-Malate <=> Oxaloacetate. (S)-Malate + NAD+ <=> Oxaloacetate + NADH + H+ (R00342, EC 1.1.1.37). Catalysed by malate dehydrogenase: mdh (E6W36_03240).
- L-Glutamate => L-Glutamine. ATP + L-Glutamate + Ammonia <=> ADP + Orthophosphate + L-Glutamine (R00253, EC 6.3.1.2). Catalysed by glutamine synthetase: glnA (E6W36_10415).
- Acetate => Acetyl-CoA. ATP + Acetate + CoA <=> AMP + Diphosphate + Acetyl-CoA (R00235, EC 6.2.1.1). Catalysed by acetyl-CoA synthetase: acs (E6W36_09830).
